Lipopolysaccharide biosynthesis in Roseovarius aestuarii

Class: Bacterial outer membrane biogenesis. Proteins placed by automatic annotation (unreviewed entries).

Member: 3-deoxy-8-phosphooctulonate synthase (EC 2.5.1.55). Genes: kdsA (ROA7745_01274, A0A1X7BPE9)
  D-arabinose 5-phosphate + phosphoenolpyruvate + H2O = 3-deoxy-alpha-D-manno-2-octulosonate-8-phosphate + phosphate [RHEA:14053]
